EMBL GEMs Rhizobium gallicum bv gallicum R602: Other Amino Acid Metabolism
Organism: Rhizobium gallicum bv gallicum R602
3 reactions and 4 genes.
The model file names no subsystems; reactions are grouped by the subsystem or pathway that their identifiers have in BiGG, VMH, KEGG or MetaCyc, so a group may be only a fragment of its pathway.

1. Choline dehydrogenase, EC 1.1.1.1
   Choline + NAD+ -> Betaine aldehyde + H+ + NADH  (cytosol)
   Genes: WP_039844236.1 or WP_040113957.1

2. D amino acid oxidase, EC 1.4.3.3
   D-Alanine + H2O + O2 -> Hydrogen peroxide + Ammonium + Pyruvate  (cytosol)
   Genes: WP_039846120.1

3. G glutamyltransferase, EC 2.3.2.2
   L-Alanine + Reduced glutathione -> Cys-Gly + 5 L Glutamyl L alanine  (cytosol)
   Genes: WP_039846060.1

Genes: WP_039844236.1, WP_040113957.1, WP_039846120.1, WP_039846060.1